5-phospho-alpha-D-ribose 1-diphosphate biosynthesis in Nocardia wallacei

Class: Metabolic intermediate biosynthesis. Proteins placed by automatic annotation (unreviewed entries).

Sub-pathway: 5-phospho-alpha-D-ribose 1-diphosphate from D-ribose 5-phosphate (route I)
Step 1 of 1: ribose-phosphate diphosphokinase (EC 2.7.6.1). Genes: prs (NWFMUON74_10270, A0A7G1KDX4)
  D-ribose 5-phosphate + ATP = 5-phospho-alpha-D-ribose 1-diphosphate + AMP + H(+) [RHEA:15609]
